Organism: Oryza alta
Source: MapMan bin assignment (PLAZA 5.0)

NC2 regulator heterodimer (6):
GWHGAZTO012331, GWHGAZTO035529, GWHGAZTO048338, GWHGAZTO064390, GWHGAZTO084441, GWHGAZTO094910

Factor (1):
GWHGAZTO068403

MapMan bin: RNA biosynthesis > RNA polymerase II-dependent transcription > transcription initiation > TATA box-binding protein (TBP) regulation
Identifier: 15.3.3.6
Parent bin: RNA biosynthesis > RNA polymerase II-dependent transcription > transcription initiation
Child terms with annotated genes: RNA biosynthesis > RNA polymerase II-dependent transcription > transcription initiation > TATA box-binding protein (TBP) regulation > NC2 regulator heterodimer (6); RNA biosynthesis > RNA polymerase II-dependent transcription > transcription initiation > TATA box-binding protein (TBP) regulation > TBP-associated factor (MOT1) (1)
